L-isoleucine biosynthesis in Dysgonomonas gadei ATCC BAA-286

Class: Amino-acid biosynthesis. Proteins placed by automatic annotation (unreviewed entries).

Sub-pathway: L-isoleucine from 2-oxobutanoate
Step 1 of 4: acetolactate synthase (EC 2.2.1.6). Genes: HMPREF9455_00309 (F5IT92), HMPREF9455_00310 (F5IT93)
  2 pyruvate + H(+) = (2S)-2-acetolactate + CO2 [RHEA:25249]
Step 3 of 4: dihydroxy-acid dehydratase (EC 4.2.1.9). Genes: ilvD (HMPREF9455_00307, F5IT90)
  (2R,3R)-2,3-dihydroxy-3-methylpentanoate = (S)-3-methyl-2-oxopentanoate + H2O [RHEA:27694]
  (2R)-2,3-dihydroxy-3-methylbutanoate = 3-methyl-2-oxobutanoate + H2O [RHEA:24809]
Step 4 of 4: branched-chain-amino-acid transaminase (EC 2.6.1.42). Genes: HMPREF9455_01316 (F5IV16)
  L-valine + 2-oxoglutarate = 3-methyl-2-oxobutanoate + L-glutamate [RHEA:24813]
  L-isoleucine + 2-oxoglutarate = (S)-3-methyl-2-oxopentanoate + L-glutamate [RHEA:24801]
  L-leucine + 2-oxoglutarate = 4-methyl-2-oxopentanoate + L-glutamate [RHEA:18321]

Not placed at a step:
Other members. Genes: HMPREF9455_00312 (F5IT95)
